Siroheme biosynthesis in Pseudarthrobacter sulfonivorans

Class: Porphyrin-containing compound metabolism. Proteins placed by automatic annotation (unreviewed entries).

Sub-pathway: sirohydrochlorin from precorrin-2
Step 1 of 1: precorrin-2 dehydrogenase (EC 1.3.1.76). Genes: AU252_16065 (A0A0U3R059)
  precorrin-2 + NAD(+) = sirohydrochlorin + NADH + 2 H(+) [RHEA:15613]
